# FoxO signaling pathway - Numida meleagris (helmeted guineafowl)
KEGG pathway nmel04068
Organism: Numida meleagris (helmeted guineafowl) (Eukaryotes > Animals > Birds > Galliformes)
Derived from the reference map by orthology, which does not show that the pathway is active here.
Class: Environmental Information Processing > Signal transduction

Interactions and regulation (reference wiring, genes placed by orthology)
* TGFB2/TGFB3 activates TGFBR1/TGFBR2/110399236 [TGFBR2].
* TGFBR1/TGFBR2/110399236 [TGFBR2] activates SMAD3.
* ADP activates STK11.
* STK11 activates PRKAA1 group (PRKAA1, PRKAA2, PRKAB2, PRKAB1, PRKAG2, PRKAG3, 110389185 [PRKAG]) and FOXO1/FOXO3/FOXO4 by phosphorylation.
* PRKAA1 group activates FOXO1/FOXO3/FOXO4 by phosphorylation.
* AMP activates STK11.
* 110387828 [SMAD4]/110391990 [SMAD4] activates SMAD3.
* MAPK10/MAPK8/MAPK9 activates FOXO1/FOXO3/FOXO4 by phosphorylation.
* STK4 activates FOXO1/FOXO3/FOXO4 by phosphorylation.
* NLK inhibits FOXO1/FOXO3/FOXO4 by phosphorylation.
* IGF1 activates IGF1R.
* IGF1R activates IRS1 group (IRS1, IRS4, IRS2, 110391172 [IRS2]).
* IRS1 group activates PIK3CB group (PIK3CB, PIK3CA, PIK3CD, PIK3R2, PIK3R1, PIK3R3).
* PIK3CB group activates Phosphatidylinositol-3,4,5-trisphosphate.
* Phosphatidylinositol-3,4,5-trisphosphate activates PDPK1.
* PDPK1 activates CHUK/IKBKB, AKT3/AKT1 and SGK2/110390596 [SGK1]/110393269 [SGK3] by phosphorylation.
* SGK2/110390596 [SGK1]/110393269 [SGK3] inhibits FOXO1/FOXO3/FOXO4 by phosphorylation.
* AKT3/AKT1 activates CHUK/IKBKB by phosphorylation.
* AKT3/AKT1 inhibits FOXO1/FOXO3/FOXO4 by phosphorylation.
* CHUK/IKBKB inhibits FOXO1/FOXO3/FOXO4 by phosphorylation.
* CHUK/IKBKB inhibits PTEN.
* PTEN inhibits Phosphatidylinositol-3,4,5-trisphosphate by dephosphorylation.
* INS activates INSR.
* INSR activates IRS1 group.
* SETD7 inhibits FOXO1/FOXO3/FOXO4 by methylation.
* L-Glutamate activates GRM1.
* GRM1 binds HOMER3/HOMER1/HOMER2 and AGAP2.
* HOMER3/HOMER1/HOMER2 indirectly activates PIK3CB group.
* AGAP2 indirectly activates PIK3CB group.
* IL6 indirectly activates STAT3.
* STAT3 activates FOXO1/FOXO3/FOXO4.
* IL10 indirectly activates STAT3.
* CSNK1E activates FOXO1/FOXO3/FOXO4 by phosphorylation.
* MAPK13 group (MAPK13, MAPK14, 110392503 [P38], 110392504 [P38]) activates FOXO1/FOXO3/FOXO4 by phosphorylation.
* CDK2 inhibits FOXO1/FOXO3/FOXO4 by phosphorylation.
* USP7 inhibits FOXO1/FOXO3/FOXO4.
* FOXO1/FOXO3/FOXO4 induces expression of CCNB1/CCNB2/CCNB3, CCND1/CCND2, CCNG2, 110389663 [CDKN2B], CDKN1A, CDKN1B, RBL2, PLK1 group (PLK1, PLK2, PLK3, PLK4), GADD45B/GADD45G/GADD45A, FASLG, TNFSF10, BCL6, BNIP3, ATG12, GABARAPL1/GABARAPL2, CAT, SOD2, 110389599 [ATM], PCK1, G6PC3/G6PC1/G6PC2, IL7R, KLF2, S1PR1/S1PR4, RAG1/RAG2 and FBXO32/FBXO25.
* EGF activates EGFR.
* EGFR activates GRB2.
* GRB2 activates SOS1/SOS2.
* SOS1/SOS2 activates HRAS/KRAS/NRAS.
* HRAS/KRAS/NRAS activates BRAF/RAF1.
* BRAF/RAF1 activates MAP2K1/MAP2K2 by phosphorylation.
* MAP2K1/MAP2K2 activates MAPK1 by phosphorylation.
* MAPK1 inhibits FOXO1/FOXO3/FOXO4 by phosphorylation.

Genes
* TGFB2 (110395798): transforming growth factor beta-2 [K13376]
* TGFB3 (110401408): transforming growth factor beta-3 [K13377]
* TGFBR1 (110394489): TGF-beta receptor type-1 isoform X1 [K04674; EC 2.7.11.30]
* TGFBR2 (110393465): TGF-beta receptor type-2 [K04388; EC 2.7.11.30]
* 110399236: TGF-beta receptor type-2-like isoform X1 [K04388; EC 2.7.11.30]
* 110387828: mothers against decapentaplegic homolog 4-like [K04501]
* 110391990: mothers against decapentaplegic homolog 4-like [K04501]
* SMAD3 (110403531): mothers against decapentaplegic homolog 3 isoform X1 [K23605]
* STK11 (110388823): serine/threonine-protein kinase STK11 isoform X1 [K07298; EC 2.7.11.1]
* PRKAA1 (110389430): 5'-AMP-activated protein kinase catalytic subunit alpha-1 isoform X1 [K07198; EC 2.7.11.31]
* PRKAA2 (110402720): 5'-AMP-activated protein kinase catalytic subunit alpha-2 [K07198; EC 2.7.11.31]
* PRKAB2 (110402546): 5'-AMP-activated protein kinase subunit beta-2 isoform X1 [K07199]
* PRKAB1 (110406386): 5'-AMP-activated protein kinase subunit beta-1 [K07199]
* 110389185: 5'-AMP-activated protein kinase subunit gamma-1 [K07200]
* PRKAG2 (110394133): 5'-AMP-activated protein kinase subunit gamma-2 isoform X1 [K07200]
* PRKAG3 (110400535): 5'-AMP-activated protein kinase subunit gamma-3 isoform X1 [K07200]
* NLK (110407803): serine/threonine-protein kinase NLK isoform X1 [K04468; EC 2.7.11.24]
* SKP2 (110389514): S-phase kinase-associated protein 2 isoform X1 [K03875]
* MDM2 (110392787): E3 ubiquitin-protein ligase Mdm2 isoform X1 [K06643; EC 2.3.2.27]
* SETD7 (110397503): histone-lysine N-methyltransferase SETD7 [K11431; EC 2.1.1.364]
* EP300 (110392288): histone acetyltransferase p300 [K04498; EC 2.3.1.48]
* CREBBP (110405622): CREB-binding protein isoform X1 [K04498; EC 2.3.1.48]
* SIRT1 (110399426): NAD-dependent protein deacetylase sirtuin-1 isoform X1 [K11411; EC 2.3.1.286]
* USP7 (110405717): ubiquitin carboxyl-terminal hydrolase 7 isoform X1 [K11838; EC 3.4.19.12]
* MAPK10 (110398630): mitogen-activated protein kinase 10 isoform X1 [K04440; EC 2.7.11.24]
* MAPK8 (110399325): mitogen-activated protein kinase 8 isoform X1 [K04440; EC 2.7.11.24]
* MAPK9 (110405490): mitogen-activated protein kinase 9 isoform X1 [K04440; EC 2.7.11.24]
* STK4 (110408095): serine/threonine-protein kinase 4 [K04411]
* IGF1 (110393921): insulin-like growth factor I isoform X1 [K05459]
* IGF1R (110403525): insulin-like growth factor 1 receptor isoform X1 [K05087; EC 2.7.10.1]
* INS (110400779): insulin [K04526]
* INSR (110389023): insulin receptor [K04527; EC 2.7.10.1]
* IRS1 (110397421): insulin receptor substrate 1 [K16172]
* 110391172: insulin receptor substrate 2-like [K07187]
* IRS4 (110403269): insulin receptor substrate 4 [K07187]
* IRS2 (110407441): insulin receptor substrate 2 [K07187]
* PIK3CB (110397252): phosphatidylinositol 4,5-bisphosphate 3-kinase catalytic subunit beta isoform [K00922; EC 2.7.1.153]
* PIK3CA (110398160): phosphatidylinositol 4,5-bisphosphate 3-kinase catalytic subunit alpha isoform [K00922; EC 2.7.1.153]
* PIK3CD (110408755): phosphatidylinositol 4,5-bisphosphate 3-kinase catalytic subunit delta isoform [K00922; EC 2.7.1.153]
* PIK3R2 (110388756): phosphatidylinositol 3-kinase regulatory subunit beta [K02649]
* PIK3R1 (110389564): phosphatidylinositol 3-kinase regulatory subunit alpha isoform X1 [K02649]
* PIK3R3 (110402756): phosphatidylinositol 3-kinase regulatory subunit gamma [K02649]
* PDPK1 (110405647): 3-phosphoinositide-dependent protein kinase 1 isoform X1 [K06276; EC 2.7.11.1]
* CHUK (110390496): inhibitor of nuclear factor kappa-B kinase subunit alpha [K04467; EC 2.7.11.10]
* IKBKB (110387184): inhibitor of nuclear factor kappa-B kinase subunit beta [K07209; EC 2.7.11.10]
* PTEN (110390505): phosphatidylinositol 3,4,5-trisphosphate 3-phosphatase and dual-specificity protein phosphatase PTEN isoform X1 [K01110; EC 3.1.3.16, 3.1.3.48, 3.1.3.67]
* AKT3 (110396620): RAC-gamma serine/threonine-protein kinase isoform X1 [K04456; EC 2.7.11.1]
* AKT1 (110400745): RAC-alpha serine/threonine-protein kinase [K04456; EC 2.7.11.1]
* 110390596: serine/threonine-protein kinase Sgk1 [K13302; EC 2.7.11.1]
* SGK2 (110408194): serine/threonine-protein kinase Sgk2 isoform X1 [K13303; EC 2.7.11.1]
* 110393269: serine/threonine-protein kinase Sgk3 isoform X1 [K13304; EC 2.7.11.1]
* FOXO1 (110388188): forkhead box protein O1 [K07201]
* FOXO3 (110395473): forkhead box protein O3 [K09408]
* FOXO4 (110403113): forkhead box protein O4 [K12358]
* GRM1 (110396806): metabotropic glutamate receptor 1 isoform X1 [K04603]
* HOMER3 (110388865): homer protein homolog 3 isoform X1 [K15010]
* HOMER1 (110389418): homer protein homolog 1 isoform X1 [K15010]
* HOMER2 (110403849): homer protein homolog 2 [K15010]
* AGAP2 (110390417): arf-GAP with GTPase, ANK repeat and PH domain-containing protein 2 [K17848]
* CSNK1E (110392816): casein kinase I [K08960; EC 2.7.11.1]
* IL6 (110394224): interleukin-6 [K05405]
* IL10 (110388242): interleukin-10 [K05443]
* STAT3 (110388615): signal transducer and activator of transcription 3 isoform X1 [K04692]
* EGF (110399042): pro-epidermal growth factor [K04357]
* EGFR (110393050): epidermal growth factor receptor [K04361; EC 2.7.10.1]
* GRB2 (110407421): growth factor receptor-bound protein 2 [K04364]
* SOS1 (110397177): son of sevenless homolog 1 isoform X1 [K03099]
* SOS2 (110401960): son of sevenless homolog 2 isoform X1 [K03099]
* HRAS (110400761): GTPase HRas [K02833]
* KRAS (110396332): GTPase KRas isoform X1 [K07827]
* NRAS (110388133): GTPase NRas [K07828]
* BRAF (110394457): serine/threonine-protein kinase B-raf isoform X1 [K04365; EC 2.7.11.1]
* RAF1 (110404723): RAF proto-oncogene serine/threonine-protein kinase isoform X1 [K04366; EC 2.7.11.1]
* MAP2K1 (110404031): dual specificity mitogen-activated protein kinase kinase 1 [K04368; EC 2.7.12.2]
* MAP2K2 (110388854): dual specificity mitogen-activated protein kinase kinase 2 isoform X1 [K04369; EC 2.7.12.2]
* MAPK1 (110406180): mitogen-activated protein kinase 1 isoform X1 [K04371; EC 2.7.11.24]
* MAPK13 (110388127): mitogen-activated protein kinase 13 [K04441; EC 2.7.11.24]
* MAPK14 (110388128): mitogen-activated protein kinase 14 isoform X1 [K04441; EC 2.7.11.24]
* 110392503: mitogen-activated protein kinase 11 [K04441; EC 2.7.11.24]
* 110392504: mitogen-activated protein kinase 12-like isoform X1 [K04441; EC 2.7.11.24]
* CDK2 (110389218): cyclin-dependent kinase 2 [K02206; EC 2.7.11.22]
* FOXG1 (110401576): forkhead box protein G1 [K09385]
* CCNB1 (110389467): G2/mitotic-specific cyclin-B1 [K05868]
* CCNB2 (110403959): G2/mitotic-specific cyclin-B2 isoform X1 [K21770]
* CCNB3 (110403347): G2/mitotic-specific cyclin-B3 isoform X1 [K21771]
* CCND1 (110400907): G1/S-specific cyclin-D1 isoform X1 [K04503]
* CCND2 (110390646): G1/S-specific cyclin-D2 [K10151]
* CCNG2 (110398452): cyclin-G2 [K10146]
* 110389663: cyclin-dependent kinase 4 inhibitor B-like [K04685]
* CDKN1A (110388091): cyclin-dependent kinase inhibitor 1 [K06625]
* CDKN1B (110390809): cyclin-dependent kinase inhibitor 1B isoform X1 [K06624]
* RBL2 (110404552): retinoblastoma-like protein 2 isoform X1 [K16332]
* PLK1 (110405608): serine/threonine-protein kinase PLK1 [K06631; EC 2.7.11.21]
* PLK2 (110390070): serine/threonine-protein kinase PLK2 [K08861; EC 2.7.11.21]
* PLK3 (110402612): serine/threonine-protein kinase PLK3 [K08862; EC 2.7.11.21]
* PLK4 (110397673): serine/threonine-protein kinase PLK4 isoform X1 [K08863; EC 2.7.11.21]
* GADD45B (110388739): growth arrest and DNA damage-inducible protein GADD45 beta [K04402]
* GADD45G (110390187): growth arrest and DNA damage-inducible protein GADD45 gamma [K04402]
* GADD45A (110402857): growth arrest and DNA damage-inducible protein GADD45 alpha [K04402]
* FASLG (110402693): tumor necrosis factor ligand superfamily member 6 [K04389]
* TNFSF10 (110398962): tumor necrosis factor ligand superfamily member 10 isoform X1 [K04721]
* BCL6 (110398221): B-cell lymphoma 6 protein [K15618]
* BNIP3 (110399500): BCL2/adenovirus E1B 19 kDa protein-interacting protein 3 [K15464]
* ATG12 (110389703): ubiquitin-like protein ATG12 [K08336]
* GABARAPL1 (110397892): gamma-aminobutyric acid receptor-associated protein-like 1 [K08341]
* GABARAPL2 (110404464): gamma-aminobutyric acid receptor-associated protein-like 2 isoform X1 [K08341]
* CAT (110401387): catalase [K03781; EC 1.11.1.6]
* SOD2 (110395370): superoxide dismutase [Mn], mitochondrial [K04564; EC 1.15.1.1]
* 110389599: serine-protein kinase ATM-like [K04728; EC 2.7.11.1]
* PCK1 (110408320): phosphoenolpyruvate carboxykinase, cytosolic [GTP] [K01596; EC 4.1.1.32]
* G6PC3 (110388500): glucose-6-phosphatase 3 [K01084; EC 3.1.3.9]
* G6PC1 (110388560): glucose-6-phosphatase [K01084; EC 3.1.3.9]
* G6PC2 (110399581): glucose-6-phosphatase 2 isoform X1 [K01084; EC 3.1.3.9]
* IL7R (110389974): interleukin-7 receptor subunit alpha [K05072]
* KLF2 (110388962): Krueppel-like factor 2 [K17845]
* S1PR1 (110402395): sphingosine 1-phosphate receptor 1 [K04288]
* S1PR4 (110388942): sphingosine 1-phosphate receptor 4 [K04293]
* RAG1 (110402149): V(D)J recombination-activating protein 1 [K10628; EC 2.3.2.27]
* RAG2 (110401223): V(D)J recombination-activating protein 2 [K10988]
* FBXO32 (110393874): F-box only protein 32 [K10305]
* FBXO25 (110395940): F-box only protein 25 [K10305]
